Solute transport > carrier-mediated transport > BART superfamily > AEC family > auxin transporter (PILS)
Secale cereale, MapMan bin assignment (PLAZA 5.0)

Identifier: 24.2.5.2.2
Parent bin: Solute transport > carrier-mediated transport > BART superfamily > AEC family

Genes assigned to this bin (7):
- GWHGASIY016387
- GWHGASIY017500
- GWHGASIY019992
- GWHGASIY026865
- GWHGASIY027868
- GWHGASIY029810
- GWHGASIY035661
